A KEGG organism pathway
Organism: Treponema pedis (Prokaryotes > Bacteria > Spirochaetota > Treponema)
Projected from a reference pathway through KEGG orthologs, so not all of it need apply to this organism.

## Interactions and regulation (reference wiring, genes placed by orthology)
Key: -> activation, -| inhibition, => induced expression, =| repressed expression, --- binding, -+- dissociation, ..> indirect effect, -/- lost interaction, ... state change.
the complex of cheA + dmcB group (dmcB, dmcA, TPE_0137 [mcp], TPE_0162 [mcp], TPE_0925 [mcp], TPE_0277 [mcp], TPE_0434 [mcp], TPE_0963 [mcp], TPE_0520 [mcp], TPE_0542 [mcp], TPE_1035 [mcp], TPE_1382 [mcp], TPE_0555 [mcp], TPE_0801 [mcp], TPE_1085 [mcp], TPE_1408 [mcp], TPE_1430 [mcp], TPE_0855 [mcp], TPE_1165 [mcp], TPE_1471 [mcp], TPE_1170 [mcp], TPE_1516 [mcp], TPE_1561 [mcp], TPE_1794 [mcp], TPE_1979 [mcp], TPE_2184 [mcp], TPE_2149 [mcp], TPE_2361 [mcp], TPE_2557 [mcp], TPE_2558 [mcp], TPE_2659 [mcp]) + cheW-2/cheW-1 -> cheY; cheB (phosphorylation)
cheB -| dmcB group (demethylation)
cheR -> dmcB group (methylation)

## Genes
TPE_2201: trypsin domain/PDZ [K04771; EC 3.4.21.107]
TPE_2799: trypsin domain-containing protein [K04771; EC 3.4.21.107]
TPE_2046: flagellar filament core protein [K02406]
TPE_2205: flagellar filament core protein [K02406]
TPE_2206: flagellar filament core protein [K02406]
fliA (TPE_0572): RNA polymerase sigma factor WhiG [K02405]
motA (TPE_0607): motility protein A [K02556]
dnaA (TPE_0001): chromosomal replication initiation protein [K02313]
TPE_0739: D-alanyl-D-alanine carboxypeptidase [K07260; EC 3.4.17.14]
citC (TPE_2042): citrate lyase ligase [K01910; EC 6.2.1.22]
citD (TPE_2189): citrate lyase subunit gamma [K01646]
TPE_1045: Citrate lyase acyl carrier protein [K01646]
citE (TPE_2190): citrate lyase subunit beta [K01644; EC 4.1.3.34]
TPE_1046: citrate lyase beta chain [K01644; EC 4.1.3.34]
citF (TPE_2191): citrate lyase subunit alpha [K01643; EC 2.8.3.10]
TPE_1047: citrate lyase alpha chain [K01643; EC 2.8.3.10]
TPE_2041: citXG protein [K13927; EC 2.7.7.61, 2.4.2.52]
TPE_1890: malate dehydrogenase [K00027; EC 1.1.1.38]
TPE_0246: CCS family citrate carrier protein [K11616]
csrA (TPE_2233): carbon storage regulator [K03563]
TPE_1923: sigma-54 dependent transcriptional regulator [K02584]
TPE_1902: RNA polymerase sigma-54 factor [K03092]
cheR (TPE_1474): chemotaxis protein methyltransferase [K00575; EC 2.1.1.80]
TPE_0137: methyl-accepting chemotaxis protein [K03406]
TPE_0162: methyl-accepting chemotaxis protein [K03406]
dmcB (TPE_0896): methyl-accepting chemotaxis protein DmcB [K03406]
TPE_0925: methyl-accepting chemotaxis protein [K03406]
TPE_0277: methyl-accepting chemotaxis protein [K03406]
TPE_0434: methyl-accepting chemotaxis protein [K03406]
TPE_0963: methyl-accepting chemotaxis protein [K03406]
TPE_0520: methyl-accepting chemotaxis protein [K03406]
TPE_0542: methyl-accepting chemotaxis protein [K03406]
TPE_1035: methyl-accepting chemotaxis protein [K03406]
TPE_1382: methyl-accepting chemotaxis protein [K03406]
TPE_0555: methyl-accepting chemotaxis protein [K03406]
TPE_0801: methyl-accepting chemotaxis protein [K03406]
TPE_1085: methyl-accepting chemotaxis protein [K03406]
TPE_1408: methyl-accepting chemotaxis protein [K03406]
TPE_1430: methyl-accepting chemotaxis protein [K03406]
TPE_0855: methyl-accepting chemotaxis protein [K03406]
TPE_1165: methyl-accepting chemotaxis protein [K03406]
TPE_1471: methyl-accepting chemotaxis sensory transducerwith Cache sensor [K03406]
TPE_1170: methyl-accepting chemotaxis protein [K03406]
TPE_1516: methyl-accepting chemotaxis protein [K03406]
TPE_1561: methyl-accepting chemotaxis protein [K03406]
TPE_1794: methyl-accepting chemotaxis protein [K03406]
TPE_1979: methyl-accepting chemotaxis protein [K03406]
TPE_2184: methyl-accepting chemotaxis protein [K03406]
TPE_2149: methyl-accepting chemotaxis protein [K03406]
TPE_2361: methyl-accepting chemotaxis protein [K03406]
TPE_2557: methyl-accepting chemotaxis protein [K03406]
TPE_2558: methyl-accepting chemotaxis protein [K03406]
TPE_2659: methyl-accepting chemotaxis protein [K03406]
dmcA (TPE_0009): methyl-accepting chemotaxis protein DmcA [K03406]
cheW-2 (TPE_2047): purine-binding chemotaxis protein [K03408]
cheW-1 (TPE_1095): chemotaxis protein CheW [K03408]
cheA (TPE_1096): chemotaxis protein CheA [K03407; EC 2.7.13.3]
cheY (TPE_1093): chemotaxis protein CheY [K03413]
cheB (TPE_1473): protein-glutamate methylesterase [K03412; EC 3.1.1.61, 3.5.1.44]
TPE_2295: cyclic nucleotide-binding protein [K10914]
TPE_2601: protein-tyrosine-phosphatase [K25307; EC 3.1.3.48]
TPE_0195: UDP-N-acetylglucosamine 2-epimerase [K01791; EC 5.1.3.14]
TPE_1743: putative glycoside hydrolase family protein [K01179; EC 3.2.1.4]

The pathway described above: Two-component system - Treponema pedis
KEGG pathway tped02020
Class: Environmental Information Processing > Signal transduction

Two-component signal transduction systems enable bacteria to sense, respond, and adapt to changes in their environment or in their intracellular state. Each two-component system consists of a sensor protein-histidine kinase (HK) and a response regulator (RR). In the prototypical two-component pathway, the sensor HK phosphorylates its own conserved His residue in response to a signal(s) in the environment. Subsequently, the phosphoryl group of HK is transferred onto a specific Asp residue on the RR. The activated RR can then effect changes in cellular physiology, often by regulating gene expression. Two-component pathways thus often enable cells to sense and respond to stimuli by inducing changes in transcription.
